# Cobalamin transport and metabolism - Phaeobacter porticola
KEGG pathway php04980
Organism: Phaeobacter porticola (Prokaryotes > Bacteria > Alphaproteobacteria > Phaeobacter)
Genes are placed on KEGG's reference pathway by orthology. The organism may not use every step.
Class: Organismal Systems > Digestive system

Interactions and regulation (reference wiring, genes placed by orthology):
Key: -> activation, -| inhibition, => induced expression, =| repressed expression, --- binding, -+- dissociation, ..> indirect effect, -/- lost interaction, ... state change.
PhaeoP97_00353 [MMAB] -> Cob(II)alamin (binding/association)
Cobamide coenzyme -> bhbA
Cobamide coenzyme --- argK
argK --- bhbA

Genes:
PhaeoP97_00353: putative cobalamin adenosyltransferase [K00798; EC 2.5.1.17]
argK (PhaeoP97_02289): LAO/AO transport system kinase ArgK [K07588; EC 3.6.5.-]
bhbA (PhaeoP97_02116): methylmalonyl-CoA mutase BhbA [K01847; EC 5.4.99.2]
PhaeoP97_01335: putative homocysteine S-methyltransferase [K00548; EC 2.1.1.13]
PhaeoP97_01613: pterin binding domain-containing protein [K00548; EC 2.1.1.13]
